# Escherichia coli AR24.2b

Carbohydrate-active enzymes of this genome, by CAZy family (locus or protein name [GenBank protein]).
Taxonomy ID: 562
Lineage: cellular organisms; Bacteria; Pseudomonadati; Pseudomonadota; Gammaproteobacteria; Enterobacterales; Enterobacteriaceae; Escherichia
Glycoside Hydrolases (GH) in 46 proteins; GlycosylTransferases (GT) in 41 proteins; Carbohydrate Esterases (CE) in 6 proteins; Carbohydrate-Binding Modules (CBM) in 9 proteins

GH1
  EXT04_11400 (fragment) [QCR12478.1]
  EXT04_05475 [QCR11421.1]
  EXT04_04420 [QCR11232.1]
  EXT04_22615 [QCR14478.1]
GH2
  EXT04_10970 [QCR12403.1]
  EXT04_17475 [QCR13581.1]
  EXT04_03495 (EbgA) [QCR11066.1]
GH3
  EXT04_08395 (BglX) [QCR11953.1]
  EXT04_13430 (NagZ) [QCR12845.1]
GH4
  EXT04_10370 [QCR12293.1]
  EXT04_00105 (fragment) [QCR10450.1]
  EXT04_20505 (MelA) [QCR14112.1]
GH8
  EXT04_01090 (BcsZ) [QCR10617.1]
GH13
  EXT04_09425 [QCR12120.1]
  EXT04_12390 [QCR12656.1]
  EXT04_00840 [QCR10575.1]
  EXT04_19860 (TreC) [QCR13991.1]
GH23
  EXT04_06345 (MltF) [QCR11572.1]
  EXT04_13010 (EmtA) [QCR12768.1]
  EXT04_19075 [QCR13862.1]
  EXT04_04070 (MltC) [QCR14524.1]
GH23+CBM50+CBM50
  EXT04_17970 (MltD) [QCR13666.1]
GH24
  EXT04_15285 [QCR13190.1]
  EXT04_05965 [QCR11506.1]
GH31
  EXT04_00380 (YicI) [QCR10489.1]
  EXT04_21825 [QCR14343.1]
GH32
  EXT04_07300 [QCR11748.1]
GH37
  EXT04_12990 [QCR12764.1]
  EXT04_01150 (TreF) [QCR10629.1]
GH38
  EXT04_15695 (MngB) [QCR13259.1]
GH63
  EXT04_03475 [QCR11062.1]
GH65
  EXT04_12355 (YcjT) [QCR12649.1]
GH73
  EXT04_13560 (FlgJ) [QCR12871.1]
GH77
  EXT04_01810 [QCR10751.1]
GH102
  EXT04_04970 (MltA) [QCR11325.1]
GH103
  EXT04_05550 (MltB) [QCR11436.1]
GH186
  EXT04_13720 [QCR12903.1]
  EXT04_11975 [QCR12581.1]
GHnc
  EXT04_00845 [QCR10576.1]
  EXT04_04745 [QCR11285.1]
  EXT04_13480 (YceG) [QCR12855.1]
GT2
  EXT04_17395 [QCR13567.1]
  EXT04_00585 [QCR10528.1]
  EXT04_13850 (PgaC) [QCR12924.1]
  EXT04_13715 (MdoH) [QCR12902.1]
  EXT04_00550 [QCR10521.1]
  EXT04_07775 [QCR11839.1]
  EXT04_08780 [QCR12022.1]
  EXT04_01080 [QCR10615.1]
GT4
  EXT04_00520 [QCR10515.1]
  EXT04_00325 [QCR10481.1]
  EXT04_08830 [QCR12031.1]
  EXT04_00345 [QCR10485.1]
  EXT04_08825 [QCR12030.1]
GT4+GT4+GT4
  EXT04_08820 [QCR12029.1]
GT5
  EXT04_01735 (GlgA) [QCR10737.1]
GT8
  EXT04_00530 [QCR10517.1]
  EXT04_00535 [QCR10518.1]
  EXT04_00545 [QCR10520.1]
GT9
  EXT04_00560 (RfaC) [QCR10523.1]
  EXT04_00515 (RfaQ) [QCR10514.1]
  EXT04_00565 (RfaF) [QCR10524.1]
GT19
  EXT04_18125 (LpxB) [QCR13690.1]
GT20
  EXT04_09585 [QCR12147.1]
GT26
  EXT04_08785 [QCR12023.1]
  EXT04_22230 [QCR14410.1]
GT28
  EXT04_18585 (MurG) [QCR13775.1]
GT30
  EXT04_00510 [QCR10513.1]
GT35
  EXT04_01805 [QCR10750.1]
  EXT04_01740 [QCR10738.1]
GT51
  EXT04_01910 [QCR10771.1]
  EXT04_06545 [QCR11610.1]
  EXT04_02830 [QCR10943.1]
  EXT04_18285 [QCR13721.1]
GT56
  EXT04_22240 (RffT) [QCR14412.1]
GT83
  EXT04_07760 [QCR11836.1]
GT119
  EXT04_16175 (RodA) [QCR13341.1]
  EXT04_18590 (FtsW) [QCR13776.1]
GT120
  EXT04_22235 [QCR14411.1]
GT121
  EXT04_00555 [QCR10522.1]
GT137
  EXT04_00330 [QCR10482.1]
GTnc
  EXT04_08795 [QCR12025.1]
CE4+GH153
  EXT04_13845 (PgaB) [QCR12923.1]
CE8
  EXT04_15485 [QCR13226.1]
CE9
  EXT04_03195 (NagA) [QCR11009.1]
  EXT04_15975 [QCR13310.1]
CE11
  EXT04_18555 [QCR13769.1]
CEnc
  EXT04_19515 [QCR13938.1]
CBM5+CBM5+CBM5+CBM5+CBM5+GH18
  EXT04_02205 (ChiA) [QCR10828.1]
CBM34+GH13
  EXT04_17205 (MalZ) [QCR13533.1]
CBM48+GH13
  EXT04_01725 (GlgX) [QCR10735.1]
  EXT04_01720 (GlgB) [QCR10734.1]
CBM50
  EXT04_05730 (KbP) [QCR11466.1]
  EXT04_09780 (MepM) [QCR12182.1]
  EXT04_04605 [QCR11268.1]
  EXT04_05325 (NlpD) [QCR11392.1]